Organism: Leeuwenhoekiella blandensis MED217. Proteins placed by automatic annotation (unreviewed entries).

Member: 3-deoxy-8-phosphooctulonate synthase (EC 2.5.1.55). Genes: MED217_12689 (A3XQ08)
  D-arabinose 5-phosphate + phosphoenolpyruvate + H2O = 3-deoxy-alpha-D-manno-2-octulosonate-8-phosphate + phosphate [RHEA:14053]

Pathway: lipopolysaccharide biosynthesis (bacterial outer membrane biogenesis) in Leeuwenhoekiella blandensis MED217.
